Pathway: Nitrogen metabolism - Actinomyces gaoshouyii
KEGG pathway actp00910
Organism: Actinomyces gaoshouyii (Prokaryotes > Bacteria > Actinomycetota > Actinomyces)
Derived from the reference map by orthology, which does not show that the pathway is active here.
Class: Metabolism > Energy metabolism

Dissimilatory nitrate reduction, nitrate => ammonia (module M00530, complete in this genome)
1. Nitrate => Nitrite. Nitrite + Acceptor + H2O <=> Nitrate + Reduced acceptor (R00798, EC 1.7.99.-). Catalysed by nitrate reductase / nitrite oxidoreductase, alpha subunit: B6G06_07390; nitrate reductase / nitrite oxidoreductase, beta subunit: B6G06_07395; nitrate reductase gamma subunit: B6G06_07405. Alternatively: Nitrate + Hydroquinone <=> Nitrite + Quinone + H2O (R09497, EC 1.7.5.1). Catalysed by nitrate reductase / nitrite oxidoreductase, alpha subunit: B6G06_07390; nitrate reductase / nitrite oxidoreductase, beta subunit: B6G06_07395; nitrate reductase gamma subunit: B6G06_07405.
2. Nitrite => Ammonia. Ammonia + 2 H2O + 6 Ferricytochrome c <=> Nitrite + 6 Ferrocytochrome c + 6 H+ (R05712, EC 1.7.2.2). Catalysed by nitrite reductase (cytochrome c-552): B6G06_03325; cytochrome c nitrite reductase small subunit: B6G06_03320.

Denitrification, nitrate => nitrogen (module M00529, partly present)
1. Nitrate <=> Nitrite. Reaction R00798 (B6G06_07390, B6G06_07395, B6G06_07405), as in step 1 of module M00530.
2. Nitrite => Nitric oxide. Nitric oxide + H2O + Ferricytochrome c <=> Nitrite + Ferrocytochrome c + H+ (R00783, EC 1.7.2.1). Catalysed by nitrite reductase (NO-forming): B6G06_07330. Alternatively: Nitric oxide + H2O + Oxidized azurin <=> Nitrite + Reduced azurin + H+ (R00785, EC 1.7.2.1). Catalysed by nitrite reductase (NO-forming): B6G06_07330.
3. Nitric oxide => Nitrous oxide. Reaction R00294. No gene is listed for this step.
4. Nitrous oxide => Nitrogen. Reaction R02804. No gene is listed for this step.

Further reactions
* Carbamoyl phosphate => Carbamate. ATP + Carbamate <=> ADP + Carbamoyl phosphate (R01395, EC 2.7.2.2). Catalysed by carbamate kinase: B6G06_08785.
* Ammonia => L-Glutamine. ATP + L-Glutamate + Ammonia <=> ADP + Orthophosphate + L-Glutamine (R00253, EC 6.3.1.2). Catalysed by glutamine synthetase: B6G06_03920, B6G06_03950.
* L-Glutamate <=> Ammonia. L-Glutamate + NADP+ + H2O <=> 2-Oxoglutarate + Ammonia + NADPH + H+ (R00248, EC 1.4.1.4). Catalysed by glutamate dehydrogenase (NADP+): B6G06_08370.

Other genes on the map
* B6G06_07385: MFS transporter [K02575]

Modules complete in this genome
* Dissimilatory nitrate reduction, nitrate => ammonia (M00530)
